NAD(+) biosynthesis in Saprolegnia parasitica CBS 223.65

Class: Cofactor biosynthesis. Proteins placed by automatic annotation (unreviewed entries).

Sub-pathway: NAD(+) from deamido-NAD(+) (L-Gln route)
Step 1 of 1: NAD(+) synthase (glutamine-hydrolyzing) (EC 6.3.5.1). Genes: SPRG_10401 (A0A067CCR2)
  deamido-NAD(+) + L-glutamine + ATP + H2O = L-glutamate + AMP + diphosphate + NAD(+) + H(+) [RHEA:24384]

Sub-pathway: iminoaspartate from L-aspartate (oxidase route)
Step 1 of 1: L-aspartate oxidase (EC 1.4.3.16). Genes: SPRG_01242 (A0A067CXG3)
  L-aspartate + O2 = iminosuccinate + H2O2 [RHEA:25876]

Sub-pathway: nicotinate D-ribonucleotide from nicotinate
Step 1 of 1: nicotinate phosphoribosyltransferase (EC 6.3.4.21). Genes: SPRG_03014 (A0A067CPB0)
  5-phospho-alpha-D-ribose 1-diphosphate + nicotinate + ATP + H2O = nicotinate beta-D-ribonucleotide + ADP + phosphate + diphosphate [RHEA:36163]

Sub-pathway: quinolinate from L-kynurenine
Step 2 of 3: kynureninase (EC 3.7.1.3). Genes: KYNU (SPRG_14061, A0A067BRS7)
  L-kynurenine + H2O = anthranilate + L-alanine + H(+) [RHEA:16813]
  3-hydroxy-L-kynurenine + H2O = 3-hydroxyanthranilate + L-alanine + H(+) [RHEA:25143]
Step 2 of 3: kynureninase (EC 3.7.1.3). Genes: KYNU (SPRG_14673, A0A067BZT1)
  3-hydroxy-L-kynurenine + H2O = 3-hydroxyanthranilate + L-alanine + H(+) [RHEA:25143]
  L-kynurenine + H2O = anthranilate + L-alanine + H(+) [RHEA:16813]

Sub-pathway: quinolinate from iminoaspartate
Step 1 of 1: quinolinate synthase (EC 2.5.1.72). Genes: SPRG_08405 (A0A067CHP0)
  iminosuccinate + dihydroxyacetone phosphate = quinolinate + phosphate + 2 H2O + H(+) [RHEA:25888]

Sub-pathway: nicotinate D-ribonucleotide from quinolinate
Step 1 of 1: nicotinate-nucleotide diphosphorylase (carboxylating) (EC 2.4.2.19). Genes: SPRG_03470 (A0A067CYC4)
  nicotinate beta-D-ribonucleotide + CO2 + diphosphate = quinolinate + 5-phospho-alpha-D-ribose 1-diphosphate + 2 H(+) [RHEA:12733]

Not placed at a step:
Other members. Genes: SPRG_17138 (A0A067BL23), SPRG_18812 (A0A067CY67)
